A KEGG organism pathway
Organism: Raineyella fluvialis (Prokaryotes > Bacteria > Actinomycetota > Raineyella)
Genes are placed on KEGG's reference pathway by orthology. The organism may not use every step.

Reaction sequence 1 (genes listed for only part of it):
(1) Acetyl-CoA + Oxaloacetate <=> Citrate. Citrate + CoA <=> Acetyl-CoA + H2O + Oxaloacetate (R00351, EC 2.3.3.1). Catalysed by citrate synthase: Rai3103_03815.
(2) Citrate <=> cis-Aconitate. Reaction R01325. No gene is listed for this step.
(3) cis-Aconitate <=> Isocitrate. Reaction R01900. No gene is listed for this step.
(4) Isocitrate => Glyoxylate. Isocitrate <=> Succinate + Glyoxylate (R00479, EC 4.1.3.1). Catalysed by isocitrate/methylisocitrate lyase: aceA (Rai3103_13995).
(5) Acetyl-CoA + Glyoxylate <=> (S)-Malate. (S)-Malate + CoA <=> Acetyl-CoA + H2O + Glyoxylate (R00472, EC 2.3.3.9). Catalysed by malate synthase: Rai3103_13990.
(6) (S)-Malate <=> Oxaloacetate. (S)-Malate + NAD+ <=> Oxaloacetate + NADH + H+ (R00342, EC 1.1.1.37). Catalysed by malate dehydrogenase: Rai3103_01175.

Reaction sequence 2:
(1) Propanoyl-CoA => (S)-Methylmalonyl-CoA. ATP + Propanoyl-CoA + HCO3- <=> ADP + Orthophosphate + (S)-Methylmalonyl-CoA (R01859, EC 6.4.1.3). Catalysed by acetyl-CoA/propionyl-CoA/long-chain acyl-CoA carboxylase, biotin carboxylase, biotin carboxyl carrier protein: Rai3103_01075; propionyl-CoA/long-chain acyl-CoA carboxylase carboxyl transferase subunit: Rai3103_01045.
(2) (S)-Methylmalonyl-CoA => (R)-Methylmalonyl-CoA. (R)-Methylmalonyl-CoA <=> (S)-Methylmalonyl-CoA (R02765, EC 5.1.99.1). Catalysed by methylmalonyl-CoA/ethylmalonyl-CoA epimerase: mce (Rai3103_13300).
(3) (R)-Methylmalonyl-CoA <=> Succinyl-CoA (R00833, EC 5.4.99.2). Catalysed by methylmalonyl-CoA mutase: mutA (Rai3103_07560), scpA (Rai3103_07565); methylmalonyl-CoA mutase, N-terminal domain: Rai3103_01145.

Further reactions:
- Acetyl-CoA => Acetoacetyl-CoA. 2 Acetyl-CoA <=> CoA + Acetoacetyl-CoA (R00238, EC 2.3.1.9). Catalysed by acetyl-CoA C-acetyltransferase: Rai3103_13865, Rai3103_14085, Rai3103_00795, Rai3103_01375.
- (2S)-Ethylmalonyl-CoA <=> (2R)-Ethylmalonyl-CoA (R09979, EC 5.1.99.1). Catalysed by methylmalonyl-CoA/ethylmalonyl-CoA epimerase: mce.
- 2-Phosphoglycolate => Glycolate. 2-Phosphoglycolate + H2O <=> Glycolate + Orthophosphate (R01334, EC 3.1.3.18). Catalysed by phosphoglycolate phosphatase: Rai3103_14500, Rai3103_09900.
- Glycine => L-Serine. 5,10-Methylenetetrahydrofolate + Glycine + H2O <=> Tetrahydrofolate + L-Serine (R00945, EC 2.1.2.1). Catalysed by glycine hydroxymethyltransferase: Rai3103_10225.
- Glycine => Ammonia. Glycine + Tetrahydrofolate + NAD+ <=> 5,10-Methylenetetrahydrofolate + Ammonia + CO2 + NADH + H+ (R01221, EC 1.4.1.27). Catalysed by glycine cleavage system P protein (glycine dehydrogenase): gcvP (Rai3103_05775); dihydrolipoyl dehydrogenase: lpdA (Rai3103_14430); glycine cleavage system T protein (aminomethyltransferase): gcvT (Rai3103_05770); glycine cleavage system H protein: gcvH (Rai3103_05765), gcvH (Rai3103_15020).
- Glyoxylate => 2-Hydroxy-3-oxopropanoate. 2 Glyoxylate <=> 2-Hydroxy-3-oxopropanoate + CO2 (R00013, EC 4.1.1.47). Catalysed by tartronate-semialdehyde synthase: gcl (Rai3103_06485).
- Formate <=> CO2. Formate + NAD+ <=> H+ + CO2 + NADH (R00519, EC 1.17.1.9). Catalysed by formate dehydrogenase major subunit: Rai3103_14875; formate dehydrogenase iron-sulfur subunit: Rai3103_14870.
- L-Glutamate => L-Glutamine. ATP + L-Glutamate + Ammonia <=> ADP + Orthophosphate + L-Glutamine (R00253, EC 6.3.1.2). Catalysed by glutamine synthetase: Rai3103_13950, glnT (Rai3103_10585), glnA (Rai3103_11390), glnA (Rai3103_11460).
- D-Glycerate <=> 2-Hydroxy-3-oxopropanoate. D-Glycerate + NAD+ <=> 2-Hydroxy-3-oxopropanoate + NADH + H+ (R01745, EC 1.1.1.60). Catalysed by 2-hydroxy-3-oxopropionate reductase: Rai3103_06490.
- D-Glycerate <=> 2-Hydroxy-3-oxopropanoate. D-Glycerate + NADP+ <=> 2-Hydroxy-3-oxopropanoate + NADPH + H+ (R01747, EC 1.1.1.60). Catalysed by 2-hydroxy-3-oxopropionate reductase: Rai3103_06490.
- D-Glycerate => 2-Phospho-D-glycerate. D-Glycerate + ATP <=> 2-Phospho-D-glycerate + ADP (R08572, EC 2.7.1.165). Catalysed by glycerate 2-kinase: Rai3103_06475, Rai3103_11530.
- Acetate => Acetyl-CoA. ATP + Acetate + CoA <=> AMP + Diphosphate + Acetyl-CoA (R00235, EC 6.2.1.1). Catalysed by acetyl-CoA synthetase: Rai3103_14345.
- 4-Hydroxy-2-oxoglutarate <=> Pyruvate + Glyoxylate (R00470, EC 4.1.3.42). Catalysed by 2-dehydro-3-deoxyphosphogluconate aldolase / (4S)-4-hydroxy-2-oxoglutarate aldolase: Rai3103_01995.
- N-Formylderivatives => Formate. 10-Formyltetrahydrofolate + H2O <=> Formate + Tetrahydrofolate (R00944, EC 3.5.1.10). Catalysed by formyltetrahydrofolate deformylase: purU (Rai3103_01170).

Compounds on the reference map, across all species:
Oxygen; CO2; Ammonia; Pyruvate; Acetyl-CoA; L-Glutamate; 2-Oxoglutarate; Hydrogen peroxide; Acetate; Oxaloacetate; Glycine; Succinate; Glyoxylate; Formate; L-Glutamine; L-Serine; Succinyl-CoA; Propanoyl-CoA; Glycerone phosphate; Butanoyl-CoA; (S)-Malate; Citrate; Glycolate; Hydroxypyruvate; 3-Phospho-D-glycerate; Oxalate; D-Glycerate; Glycolaldehyde; Isocitrate; Oxalyl-CoA; Acetoacetyl-CoA; cis-Aconitate; meso-Tartaric acid; 2-Phospho-D-glycerate; (S)-Methylmalonyl-CoA; Formyl-CoA; Crotonoyl-CoA; Pentanoyl-CoA; (R,R)-Tartaric acid; Dihydroxyfumarate; 2-Phosphoglycolate; 4-Hydroxy-2-oxoglutarate; 2-Hydroxy-3-oxopropanoate; D-Ribulose 1,5-bisphosphate; (R)-Methylmalonyl-CoA; Ethylene glycol; Mesaconate; 3-Ethylmalate; 3-Oxalomalate; 3-Propylmalate; Formyl phosphate; 2-Hydroxy-3-oxoadipate; 2-Hydroxy-3-oxosuccinate; trans-2,3-Epoxysuccinate; (R)-3-Hydroxybutanoyl-CoA; L-threo-3-Methylaspartate; L-Malyl-CoA; L-erythro-3-Methylmalyl-CoA; 2-Methylfumaryl-CoA; N-Formylderivatives; (2S)-Ethylmalonyl-CoA; (2S)-Methylsuccinyl-CoA; (2R)-Ethylmalonyl-CoA; D-Ribulose 1-phosphate

Name of this pathway: Glyoxylate and dicarboxylate metabolism - Raineyella fluvialis
KEGG pathway rain00630
Class: Metabolism > Carbohydrate metabolism

Modules complete in this genome:
- Glycine cleavage system (M00621)

Related pathways:
- Glycolysis / Gluconeogenesis; Citrate cycle (TCA cycle); Pentose phosphate pathway; Ascorbate and aldarate metabolism; Fatty acid degradation; Purine metabolism; Alanine, aspartate and glutamate metabolism; Glycine, serine and threonine metabolism; Pyruvate metabolism; Carbon fixation by Calvin cycle; Vitamin B6 metabolism; Nitrogen metabolism
